One subsystem of EMBL GEMs Moraxella caprae DSM 19149, a genome-scale metabolic model of Moraxella caprae DSM 19149: 19 reactions and 14 genes.
The model file names no subsystems; reactions are grouped by the subsystem or pathway that their identifiers have in BiGG, VMH, KEGG or MetaCyc, so a group may be only a fragment of its pathway.

- D-Arabinose 5-phosphate + H2O + Phosphoenolpyruvate -> 3-Deoxy-D-manno-octulosonate 8-phosphate + Phosphate in the cytosol. 3-deoxy -D-manno-octulosonic -acid 8-phosphate synthase (EC 2.5.1.55), encoded by WP_051225757.1.
- H2O + 3-Deoxy-D-manno-octulosonate 8-phosphate -> 3-Deoxy-D-manno-2-octulosonate + Phosphate in the cytosol. 3-deoxy-manno-octulosonate-8-phosphatase (EC 3.1.3.45), encoded by WP_029102159.1.
- CTP + 3-Deoxy-D-manno-2-octulosonate -> CMP-3-deoxy-D-manno-octulosonate + Diphosphate in the cytosol. 3-deoxy-manno-octulosonate cytidylyltransferase (EC 2.7.7.38), encoded by WP_036387942.1.
- CMP-3-deoxy-D-manno-octulosonate + 2,3,2'3'-Tetrakis(beta-hydroxymyristoyl)-D-glucosaminyl-1,6-beta-D-glucosamine 1,4'-bisphosphate -> CMP + H+ + KDO-lipid IV(A) in the cytosol. 3-deoxy-D-manno-octulosonic acid transferase (EC 2.4.99.12), encoded by WP_029103396.1.
- CMP-3-deoxy-D-manno-octulosonate + KDO-lipid IV(A) -> CMP + H+ + KDO(2)-lipid IV(A) in the cytosol. 3-deoxy-D-manno-octulosonic acid transferase (EC 2.4.99.13), encoded by WP_029103396.1.
- Dodecanoyl-ACP (n-C12:0ACP) + KDO(2)-lipid IV(A) -> Acyl carrier protein + KDO(2)-lipid IV(A) with laurate in the cytosol. Endotoxin Synthesis (lauroyl transferase) (EC 2.3.1.241), encoded by WP_029102459.1.
- (R)-3-Hydroxytetradecanoyl-[acyl-carrier protein] + UDP-N-acetyl-D-glucosamine <-> Acyl carrier protein + UDP-3-O-(3-hydroxytetradecanoyl)-N-acetylglucosamine in the cytosol. UDP-N-acetylglucosamine acyltransferase (EC 2.3.1.129), encoded by WP_084137666.1 or (WP_029103911.1 and WP_084137666.1).
- H2O + UDP-3-O-(3-hydroxytetradecanoyl)-N-acetylglucosamine -> Acetate + UDP-3-O-(3-hydroxytetradecanoyl)-D-glucosamine in the cytosol. UDP-3-O-acetylglucosamine deacetylase (EC 3.5.1.108), encoded by WP_084137779.1.
- (R)-3-Hydroxytetradecanoyl-[acyl-carrier protein] + UDP-3-O-(3-hydroxytetradecanoyl)-D-glucosamine -> Acyl carrier protein + H+ + UDP-2,3-bis(3-hydroxytetradecanoyl)glucosamine in the cytosol. UDP-3-O-(3-hydroxymyristoyl)glucosamine acyltransferase (EC 2.3.1.191), encoded by WP_029102582.1.
- 2,3-Bis(3-hydroxytetradecanoyl)-beta-D-glucosaminyl 1-phosphate + UDP-2,3-bis(3-hydroxytetradecanoyl)glucosamine -> H+ + Lipid A Disaccharide + UDP in the cytosol. Lipid A disaccaride synthase (EC 2.4.1.182), encoded by WP_051226030.1.
- ATP + Lipid A Disaccharide -> ADP + H+ + 2,3,2'3'-Tetrakis(beta-hydroxymyristoyl)-D-glucosaminyl-1,6-beta-D-glucosamine 1,4'-bisphosphate in the cytosol. Tetraacyldisaccharide 4'kinase (EC 2.7.1.130), encoded by WP_029103271.1.
- H2O + UDP-2,3-bis(3-hydroxytetradecanoyl)glucosamine -> 2 H+ + 2,3-Bis(3-hydroxytetradecanoyl)-beta-D-glucosaminyl 1-phosphate + UMP in the cytosol. UDP-sugar hydrolase (EC 3.6.1.54), encoded by WP_029102755.1.
- KDO(2)-lipid IV(A) with laurate + Myristoyl-ACP (n-C14:0ACP) -> Acyl carrier protein + KDO(2)-lipid (A) in the cytosol. Endotoxin Synthesis (myristoyl transferase) (EC 2.3.1.243), no gene assigned.
- ATP [cytosol] + H2O [cytosol] + KDO(2)-lipid (A) [cytosol] -> ADP [cytosol] + H+ [cytosol] + Phosphate [cytosol] + KDO(2)-lipid (A) [periplasm]. Lipid A transport via ABC system (periplasm), encoded by WP_029103720.1 or WP_051225974.1.
- KDO(2)-lipid (A) [periplasm] -> KDO(2)-lipid (A) [extracellular space]. Lipid A transport via vector (periplasm to extracellular), no gene assigned.
- Cis-hexadec-9-enoyl-[acyl-carrier protein] (n-C16:1) + KDO(2)-lipid IV(A) -> Acyl carrier protein + KDO(2)-lipid IV(A) with palmitoleoyl in the cytosol. Endotoxin Synthesis (palmitoleoyl ACP), encoded by WP_029102459.1.
- KDO(2)-lipid IV(A) with palmitoleoyl + Myristoyl-ACP (n-C14:0ACP) -> Acyl carrier protein + Cold adapted KDO(2)-lipid (A) in the cytosol. Endotoxin Synthesis (myristoyl transferase), no gene assigned.
- ATP [cytosol] + H2O [cytosol] + Cold adapted KDO(2)-lipid (A) [cytosol] -> ADP [cytosol] + H+ [cytosol] + Phosphate [cytosol] + Cold adapted KDO(2)-lipid (A) [periplasm]. Lipid (cold) A transport via ABC system (periplasm), encoded by WP_029103720.1 or WP_051225974.1.
- Cold adapted KDO(2)-lipid (A) [periplasm] -> Cold adapted KDO(2)-lipid (A) [extracellular space]. Cold lipid A transport via vector (periplasm to extracellular), no gene assigned.

Genes: WP_029102459.1, WP_036387942.1, WP_029102159.1, WP_051225757.1, WP_029103720.1, WP_051225974.1, WP_051226030.1, WP_029103396.1, WP_029103271.1, WP_029102582.1, WP_084137666.1, WP_029103911.1, WP_084137779.1, WP_029102755.1

Subsystem: Lipopolysaccharide Biosynthesis / Recycling